Vitamin digestion and absorption - Anomalospiza imberbis (cuckoo-finch)
KEGG pathway aib04977
Organism: Anomalospiza imberbis (cuckoo-finch) (Eukaryotes > Animals > Birds > Passeriformes)
Projected from a reference pathway through KEGG orthologs, so not all of it need apply to this organism.
Only part of this genome's gene assignments is listed here.
Class: Organismal Systems > Digestive system

Interactions and regulation (reference wiring, genes placed by orthology):
  CUBN binds AMN.
  Cyanocobalamin/Methylcobalamin/Cobamide coenzyme binds CUBN.

Genes:
  BTD (137484187): biotinidase [K01435; EC 3.5.1.12]
  ABCC1 (137483609): ATP-binding cassette, subfamily C (CFTR/MRP), member 1 [K05665; EC 7.6.2.3]
  ABCD4 (137475497): ATP-binding cassette, subfamily D (ALD), member 4 [K05678; EC 7.6.2.8]
  APOA1 (137462101): apolipoprotein A-I [K08757]
  APOA4 (137462097): apolipoprotein A-IV [K08760]
  SCARB1 (137484503): scavenger receptor class B, member 1 [K13885]
  137478343: pancreatic triacylglycerol lipase [K14073; EC 3.1.1.3]
  SLC5A6 (137470098): solute carrier family 5 (sodium-dependent multivitamin transporter), member 6 [K14386]
  APOB (137470238): apolipoprotein B [K14462]
  137469120: glutamate carboxypeptidase II (folate hydrolase 1) [K14592; EC 3.4.17.21]
  SLC19A1 (137477534): solute carrier family 19 (folate transporter), member 1 [K14609]
  137480044: solute carrier family 19 (thiamine transporter), member 2/3 [K14610]
  137474757: solute carrier family 23 (nucleobase transporter), member 1 [K14611]
  SLC23A1 (137482879): solute carrier family 23 (nucleobase transporter), member 1 [K14611]
  SLC46A1 (137485769): MFS transporter, PCFT/HCP family, solute carrier family 46 (folate transporter), member 1 [K14613]
  CUBN (137486706): cubilin [K14616]
  LMBRD1 (137470426): LMBR1 domain-containing protein 1 [K14617]
  SLC52A3 (137484149): riboflavin transporter 2 [K14620]
  PLB1 (137471319): phospholipase B1, membrane-associated [K14621; EC 3.1.1.4, 3.1.1.5]
  AMN (137475248): protein amnionless [K18259]
